Path2Models BMID000000142784: Glycerophospholipid metabolism
Organism: Leishmania mexicana (strain MHOM/GT/2001/U1103)
18 reactions and 15 genes.
The model assigns no subsystems; reactions are grouped by the KEGG pathway of their KEGG reaction, so a group may be only a fragment of its pathway. Arrows are two-way because the pipeline did not curate directions.

1. acyl-CoA:sn-glycerol-3-phosphate 1-O-acyltransferase (MNXR6027_i), EC 2.3.1.15
   CoA + 1-acyl-sn-glycerol 3-phosphate <=> acyl-CoA + sn-glycerol 3-phosphate(2-)  (intracellular)
   Genes: LMXM_03_0080

2. Acyl-CoA:glycerone-phosphate O-acyltransferase (MNXR7799_i), EC 2.3.1.42
   CoA + 1-acylglycerone 3-phosphate <=> acyl-CoA + glycerone phosphate  (intracellular)
   Genes: LMXM_03_0080 or LMXM_33_1090

3. sn-Glycerol-3-phosphate:NAD+ 2-oxidoreductase (MNXR2438_i), EC 1.1.1.261, 1.1.1.8, 1.1.1.94
   H(+) + NADH(2-) + glycerone phosphate <=> sn-glycerol 3-phosphate(2-) + NAD(+)  (intracellular)
   Genes: LMXM_10_0510

4. sn-Glycero-3-phosphoethanolamine glycerophosphohydrolase (MNXR2803_i), EC 3.1.4.2, 3.1.4.46
   H2O + sn-glycero-3-phosphoethanolamine zwitterion <=> H(+) + ethanolamine + sn-glycerol 3-phosphate(2-)  (intracellular)
   Genes: LMXM_36_5960

5. L-1-phosphatidylethanolamine:L-serine phosphatidyltransferase (MNXR57369_i), EC 2.7.8.29
   ethanolamine + 3-sn-phosphatidyl-L-serine <=> sn-glycero-3-phosphoethanolamine zwitterion + L-serine  (intracellular)
   Genes: LMXM_34_4590

6. Phsophatidyl-L-serine carboxy-lyase (MNXR56304_i), EC 4.1.1.65
   H(+) + 3-sn-phosphatidyl-L-serine <=> CO(2) + sn-glycero-3-phosphoethanolamine zwitterion  (intracellular)
   Genes: LMXM_34_4590

7. S-Adenosyl-L-methionine:phosphatidylethanolamine N-methyltransferase (MNXR56801_i), EC 2.1.1.17
   H(+) + S-adenosyl-L-homocysteine + phosphatidyl-N-methylethanolamine <=> S-adenosyl-L-methionine + sn-glycero-3-phosphoethanolamine zwitterion  (intracellular)
   Genes: LMXM_30_3120

8. S-Adenosyl-L-methionine:phosphatidyl-N-dimethylethanolamine N-methyltransferase (MNXR35594_i), EC 2.1.1.16, 2.1.1.71
   H(+) + a 1,2-diacyl-sn-glycero-3-phosphocholine + S-adenosyl-L-homocysteine <=> S-adenosyl-L-methionine + phosphatidyl-N,N-dimethylethanolamine  (intracellular)
   Genes: LMXM_30_2290

9. S-Adenosyl-L-methionine:phosphatidyl-N-methylethanolamine N-methyltransferase (MNXR48573_i), EC 2.1.1.16, 2.1.1.71
   H(+) + S-adenosyl-L-homocysteine + phosphatidyl-N,N-dimethylethanolamine <=> S-adenosyl-L-methionine + phosphatidyl-N-methylethanolamine  (intracellular)
   Genes: LMXM_30_2290

10. sn-Glycerol-3-phosphate:(acceptor) 2-oxidoreductase (MNXR55514_i), EC 1.1.5.3, 1.1.99.5
   H(+) + sn-glycerol 3-phosphate(2-) + FAD <=> H(+) + FADH2 + glycerone phosphate  (intracellular)
   Genes: LMXM_20_0430 or LMXM_28_0240

11. sn-Glycero-3-phosphocholine glycerophosphohydrolase (MNXR2802_i), EC 3.1.4.2, 3.1.4.46
   H2O + L-alpha-glycerophosphocholine <=> H(+) + sn-glycerol 3-phosphate(2-) + choline  (intracellular)
   Genes: LMXM_36_5960

12. CDP-diacylglycerol:sn-glycerol-3-phosphate 3-phosphatidyltransferase (MNXR1099_i), EC 2.7.8.5
   H(+) + CMP + 3-(3-sn-phosphatidyl)-sn-glycerol 1-phosphate <=> a CDP-diacylglycerol + sn-glycerol 3-phosphate(2-)  (intracellular)
   Genes: LMXM_07_0200

13. CDP-diacylglycerol:myo-inositol 3-phosphatidyltransferase (MNXR8432_i), EC 2.7.8.11
   H(+) + CMP + a 1-phosphatidyl-1D-myo-inositol <=> myo-inositol + a CDP-diacylglycerol  (intracellular)
   Genes: LMXM_26_2480

14. CTP:phosphatidate cytidyltransferase (MNXR5890_i), EC 2.7.7.41
   H(+) + diphosphate(3-) + a CDP-diacylglycerol <=> H(+) + a 1,2-diacylglycerol-3-phosphate + CTP(3-)  (intracellular)
   Genes: LMXM_26_1620

15. 1,2-diacyl-sn-glycerol 3-phosphate phosphohydrolase (MNXR4097_i), EC 3.1.3.4, 3.1.3.81
   1,2-diacyl-sn-glycerol + phosphate <=> a 1,2-diacylglycerol-3-phosphate + H2O  (intracellular)
   Genes: LMXM_06_0830 or LMXM_34_5370

16. ATP:1,2-diacylglycerol 3-phosphotransferase (MNXR1417_i), EC 2.7.1.107
   H(+) + a 1,2-diacylglycerol-3-phosphate + ADP <=> ATP + 1,2-diacyl-sn-glycerol  (intracellular)
   Genes: LMXM_34_5370 or LMXM_06_0830

17. CTP:1,2-diacyl-sn-glycerol 3-phosphotransferase (MNXR61271_i), EC 2.7.1.174
   H(+) + a 1,2-diacylglycerol-3-phosphate + CDP <=> 1,2-diacyl-sn-glycerol + CTP(3-)  (intracellular)
   Genes: LMXM_06_0830 or LMXM_34_5370

18. CTP:ethanolamine-phosphate cytidylyltransferase (MNXR4163_i), EC 2.7.7.14
   H(+) + diphosphate(3-) + CDP-ethanolamine(1-) <=> H(+) + phosphoethanolamine + CTP(3-)  (intracellular)
   Genes: LMXM_31_0890